Organism: Jiangella asiatica. Proteins placed by automatic annotation (unreviewed entries).

Sub-pathway: XMP from IMP
Step 1 of 1: IMP dehydrogenase (EC 1.1.1.205). Genes: guaB (E1269_00030, A0A4R5DUC8)
  IMP + NAD(+) + H2O = XMP + NADH + H(+) [RHEA:11708]

Pathway: XMP biosynthesis via de novo pathway (purine metabolism) in Jiangella asiatica.
